Organism: Bisbaumannia pacifica. Proteins placed by automatic annotation (unreviewed entries).

Member: glycerol-3-phosphate dehydrogenase [NAD(P)(+)] (EC 1.1.1.94); glycerol-3-phosphate dehydrogenase (NAD(+)) (EC 1.1.1.8). Genes: gpsA (HPA02_12760, A0A510X6D1)
  sn-glycerol 3-phosphate + NAD(+) = dihydroxyacetone phosphate + NADH + H(+) [RHEA:11092]
  sn-glycerol 3-phosphate + NADP(+) = dihydroxyacetone phosphate + NADPH + H(+) [RHEA:11096]

Pathway: glycerophospholipid metabolism (membrane lipid metabolism) in Bisbaumannia pacifica.
